2692424.3 (emmamglass/ProbioticsAndWomensHealth): Metabolism of xenobiotics by cytochrome P450
Organism: Acidiluteibacter ferrifornacis
20 reactions and 2 genes.
The model file names no subsystems; reactions are grouped by the subsystem or pathway that their identifiers have in BiGG, VMH, KEGG or MetaCyc, so a group may be only a fragment of its pathway.
Identifiers like btk:BT9727_0165 are KEGG genes, often of other species, which seem to stand in for this genome's matching genes.

1. Trichloroethanol:NAD+ oxidoreductase (rxn32682_c), EC 1.1.1.1
   Chloral hydrate + NADH + H+ ⇌ Trichloroethanol + H2O + NAD  (cytosol)
   Genes: btk:BT9727_0165

2. glutathione-S-transferase (rxn16246_c), EC 2.5.1.18
   2,3-Epoxyaflatoxin B1 + GSH ⇌ Aflatoxin B1exo-8,9-epoxide-GSH  (cytosol)
   Genes: abs:AZOBR_p1130155

3. 1,1-Dichloroethylene-Epoxide:Glutathione S-(Chloroepoxyethyl)Transferase [2-(S-Glutathionyl)Acetyl-Chloride-Forming] (rxn04895_c), EC 2.5.1.18
   2,2-Dichlorooxirane + GSH ⇌ 2-(S-Glutathionyl)acetyl chloride + H+ + Cl-  (cytosol)
   Genes: abs:AZOBR_p1130155

4. Trichloroethene:Glutathione S-(1,2-Dichlorovinyl)Transferase (rxn04903_c), EC 2.5.1.18
   TCE + GSH ⇌ DCVG + H+ + Cl-  (cytosol)
   Genes: abs:AZOBR_p1130155

5. 2-(S-Glutathionyl)Acetyl-Chloride:Glutathione 2-(S-Glutathionyl)Acetyltransferase (rxn07181_c), EC 2.5.1.18
   GSH + 2-(S-Glutathionyl)acetyl chloride ⇌ 2-(S-Glutathionyl)acetyl glutathione + H+ + Cl-  (cytosol)
   Genes: abs:AZOBR_p1130155

6. Chloroacetyl-Chloride:Glutathione S-Chloroacetyltransferase (rxn04896_c), EC 2.5.1.18
   Chloroacetyl chloride + GSH ⇌ S-(2-Chloroacetyl)glutathione + H+ + Cl-  (cytosol)
   Genes: abs:AZOBR_p1130155

7. 1-Nitro-5-Hydroxy-6-Glutathionyl-5,6-Dihydronaphthalene Glutathione-Lyase (Epoxide-Forming) (rxn04832_c), EC 2.5.1.18
   1-Nitronaphthalene-5,6-oxide + GSH ⇌ 1-Nitro-5-hydroxy-6-glutathionyl-5,6-dihydronaphthalene  (cytosol)
   Genes: abs:AZOBR_p1130155

8. 1-Nitro-7-Hydroxy-8-Glutathionyl-7,8-Dihydronaphthalene Glutathione-Lyase (Epoxide-Forming) (rxn04830_c), EC 2.5.1.18
   1-Nitronaphthalene-7,8-oxide + GSH ⇌ 1-Nitro-7-hydroxy-8-glutathionyl-7,8-dihydronaphthalene  (cytosol)
   Genes: abs:AZOBR_p1130155

9. 2,3-Dihydro-2-S-Glutathionyl-3-Hydroxy Bromobenzene Glutathione-Lyase (Epoxide-Forming) (rxn04873_c), EC 2.5.1.18
   Bromobenzene-2,3-oxide + GSH ⇌ 2,3-Dihydro-2-S-glutathionyl-3-hydroxy bromobenzene  (cytosol)
   Genes: abs:AZOBR_p1130155

10. 7,8-dihydro-7-hydroxy-8-S-glutathionyl-benzo[a]pyrene hydrolase (rxn15652_c), EC 2.5.1.18
   Benzo[a]pyrene-cis-7,8-dihydrodiol + GSH ⇌ 7,8-Dihydro-7-hydroxy-8-S-glutathionyl-benzo[a]pyrene + H2O  (cytosol)
   Genes: abs:AZOBR_p1130155

11. (1S)-Hydroxy-(2S)-Glutathionyl-1,2-Dihydronaphthalene Glutathione-Lyase (Epoxide-Forming) (rxn04811_c), EC 2.5.1.18
   (1S,2R)-Naphthalene epoxide + GSH ⇌ (1S)-Hydroxy-(2S)-glutathionyl-1,2-dihydronaphthalene  (cytosol)
   Genes: abs:AZOBR_p1130155

12. S-(2,2-Dichloro-1-Hydroxy)Ethyl-Glutathione 2,2-Dichloroacetaldehyde-Lyase (Glutathione-Forming) (rxn04894_c), EC 2.5.1.18
   2,2-Dichloroacetaldehyde + GSH ⇌ S-(2,2-Dichloro-1-hydroxy)ethyl glutathione  (cytosol)
   Genes: abs:AZOBR_p1130155

13. 4,5-Dihydro-4-Hydroxy-5-S-Glutathionyl-Benzo[A]Pyrene Glutathione-Lyase (Epoxide-Forming) (rxn04886_c), EC 2.5.1.18
   Benzo[a]pyrene-4,5-oxide + GSH ⇌ 4,5-Dihydro-4-hydroxy-5-S-glutathionyl-benzo[a]pyrene  (cytosol)
   Genes: abs:AZOBR_p1130155

14. 2-Bromoacetaldehyde:Glutathione S-(Formylmethyl)Transferase (rxn31883_c), EC 2.5.1.18
   2-Bromoacetaldehyde + GSH ⇌ HBr + S-(Formylmethyl)glutathione + H+  (cytosol)
   Genes: abs:AZOBR_p1130155

15. 1,2-Dibromoethane:Glutathione Ethylenetransferase (rxn32152_c), EC 2.5.1.18
   1,2-Dibromoethane + GSH ⇌ Glutathione episulfonium ion + H+ + 2 HBr  (cytosol)
   Genes: abs:AZOBR_p1130155

16. (1R)-Glutathionyl-(2R)-Hydroxy-1,2-Dihydronaphthalene Glutathione-Lyase (Epoxide-Forming) (rxn04810_c), EC 2.5.1.18
   GSH + (1S,2R)-Naphthalene epoxide ⇌ (1R)-Glutathionyl-(2R)-hydroxy-1,2-dihydronaphthalene  (cytosol)
   Genes: abs:AZOBR_p1130155

17. 3,4-Dihydro-3-Hydroxy-4-S-Glutathionyl Bromobenzene Glutathione-Lyase (Epoxide-Forming) (rxn04872_c), EC 2.5.1.18
   Bromobenzene-3,4-oxide + GSH ⇌ 3,4-Dihydro-3-hydroxy-4-S-glutathionyl bromobenzene  (cytosol)
   Genes: abs:AZOBR_p1130155

18. 1-Nitro-5-Glutathionyl-6-Hydroxy-5,6-Dihydronaphthalene Glutathione-Lyase (Epoxide-Forming) (rxn04833_c), EC 2.5.1.18
   GSH + 1-Nitronaphthalene-5,6-oxide ⇌ 1-Nitro-5-glutathionyl-6-hydroxy-5,6-dihydronaphthalene  (cytosol)
   Genes: abs:AZOBR_p1130155

19. (1R)-Hydroxy-(2R)-Glutathionyl-1,2-Dihydronaphthalene Glutathione-Lyase (Epoxide-Forming) (rxn04809_c), EC 2.5.1.18
   (1R,2S)-Naphthalene epoxide + GSH ⇌ (1R)-Hydroxy-(2R)-glutathionyl-1,2-dihydronaphthalene  (cytosol)
   Genes: abs:AZOBR_p1130155

20. 1-Nitro-7-Glutathionyl-8-Hydroxy-7,8-Dihydronaphthalene Glutathione-Lyase (Epoxide-Forming) (rxn04831_c), EC 2.5.1.18
   GSH + 1-Nitronaphthalene-7,8-oxide ⇌ 1-Nitro-7-glutathionyl-8-hydroxy-7,8-dihydronaphthalene  (cytosol)
   Genes: abs:AZOBR_p1130155